# Pentose and glucuronate interconversions - Saccharomonospora xinjiangensis
KEGG pathway sacc00040
Organism: Saccharomonospora xinjiangensis (Prokaryotes > Bacteria > Actinomycetota > Saccharomonospora)
The steps and any description are KEGG's general ones. This genome's genes are matched to them by orthology.
Class: Metabolism > Carbohydrate metabolism

[Reactions]
- UDP-glucose <=> UDP-glucuronate. UDP-glucose + H2O + 2 NAD+ <=> UDP-glucuronate + 2 NADH + 2 H+ (R00286, EC 1.1.1.22). Catalysed by UDPglucose 6-dehydrogenase: tuaD (EYD13_06125).
- D-Xylulose <=> D-Xylulose 5-phosphate. ATP + D-Xylulose <=> ADP + D-Xylulose 5-phosphate (R01639, EC 2.7.1.17). Catalysed by xylulokinase: xylB (EYD13_02540).
- D-Glucose 1-phosphate => UDP-glucose. UTP + D-Glucose 1-phosphate <=> Diphosphate + UDP-glucose (R00289, EC 2.7.7.9). Catalysed by UTP--glucose-1-phosphate uridylyltransferase: gtaB1 (EYD13_08980), gtaB2 (EYD13_18230).
- D-Xylose <=> D-Xylulose (R01432, EC 5.3.1.5). Catalysed by xylose isomerase: xylA1 (EYD13_12635).
- D-Ribulose 5-phosphate <=> D-Xylulose 5-phosphate (R01529, EC 5.1.3.1). Catalysed by ribulose-phosphate 3-epimerase: rpe (EYD13_08905).
- D-Ribulose 1-phosphate <=> Glycerone phosphate + Glycolaldehyde (R12696, EC 4.1.2.17). Catalysed by L-fuculose-phosphate aldolase: fucA (EYD13_17765).
